DUMP biosynthesis in Hymenobacter gummosus

Class: Pyrimidine metabolism. Proteins placed by automatic annotation (unreviewed entries).

Sub-pathway: dUMP from dCTP (dUTP route)
Step 2 of 2: dUTP diphosphatase (EC 3.6.1.23). Genes: dut (EJV47_12130, A0A3S0IN58)
  dUTP + H2O = dUMP + diphosphate + H(+) [RHEA:10248]
